L-proline biosynthesis in Lyngbya aestuarii BL J

Class: Amino-acid biosynthesis. Proteins placed by automatic annotation (unreviewed entries).

Sub-pathway: L-glutamate 5-semialdehyde from L-glutamate
Step 1 of 2: glutamate 5-kinase (EC 2.7.2.11). Genes: proB (M595_5395, U7QA01)
  L-glutamate + ATP = L-glutamyl 5-phosphate + ADP [RHEA:14877]
Step 2 of 2: glutamate-5-semialdehyde dehydrogenase (EC 1.2.1.41). Genes: proA (M595_5705, U7QBD4), proA (M595_2296, U7QKW6)
  L-glutamate 5-semialdehyde + phosphate + NADP(+) = L-glutamyl 5-phosphate + NADPH + H(+) [RHEA:19541]

Sub-pathway: L-proline from L-glutamate 5-semialdehyde
Step 1 of 1: pyrroline-5-carboxylate reductase (EC 1.5.1.2). Genes: proC (M595_5886, U7QBP8)
  L-proline + NAD(+) = (S)-1-pyrroline-5-carboxylate + NADH + 2 H(+) [RHEA:14105]
  L-proline + NADP(+) = (S)-1-pyrroline-5-carboxylate + NADPH + 2 H(+) [RHEA:14109]
